One subsystem of EMBL GEMs Wenzhouxiangella marina KCTC 42284, a genome-scale metabolic model of Wenzhouxiangella marina KCTC 42284: 3 reactions and 2 genes.
The model file names no subsystems; reactions are grouped by the subsystem or pathway that their identifiers have in BiGG, VMH, KEGG or MetaCyc, so a group may be only a fragment of its pathway.

reaction | equation | compartment | EC | gene rule | PMID
L-2,3,4,5-tetrahydrodipicolinate N2-acetyltransferase | Acetyl-CoA + H2O + 2,3,4,5-Tetrahydrodipicolinate → CoA + N-Acetyl-L-2-amino-6-oxopimelate | cytosol | 2.3.1.89 | WP_082169707.1 | -
E N-acetyl-L,L-diaminopimelate aminotransferase | L-Glutamate + N-Acetyl-L-2-amino-6-oxopimelate ⇌ 2-Oxoglutarate + N6-Acetyl-LL-2,6-diaminoheptanedioate | cytosol | 2.6.1.- | WP_049725279.1 | -
N-acetyl-L,L-diaminopimelate deacetylase | H2O + N6-Acetyl-LL-2,6-diaminoheptanedioate ⇌ LL-2,6-Diaminoheptanedioate + Acetate | cytosol | 3.5.1.47 | - | -

Genes: WP_049725279.1, WP_082169707.1

Subsystem: Lysine biosynthesis